Pathway: Peroxisome - Natronorubrum daqingense
KEGG pathway hda04146
Organism: Natronorubrum daqingense (Prokaryotes > Archaea > Methanobacteriota > Natronorubrum)
Projected from a reference pathway through KEGG orthologs, so not all of it need apply to this organism.
Class: Cellular Processes > Transport and catabolism

## Genes
BB347_11505: carnitine dehydratase [K01796; EC 5.1.99.4]
BB347_03570: AMP-dependent synthetase [K01897; EC 6.2.1.3]
BB347_04115: long-chain-fatty-acid--CoA ligase [K01897; EC 6.2.1.3]
BB347_05015: long-chain acyl-CoA synthetase [K01897; EC 6.2.1.3]
BB347_05485: long-chain fatty acid--CoA ligase [K01897; EC 6.2.1.3]
BB347_07150: AMP-dependent synthetase [K01897; EC 6.2.1.3]
BB347_07185: AMP-dependent synthetase [K01897; EC 6.2.1.3]
BB347_10365: hypothetical protein [K01897; EC 6.2.1.3]
BB347_11340: long-chain-fatty-acid--CoA ligase [K01897; EC 6.2.1.3]
BB347_11405: AMP-dependent synthetase [K01897; EC 6.2.1.3]
BB347_11615: long-chain fatty acid--CoA ligase [K01897; EC 6.2.1.3]
BB347_12265: long-chain fatty acid--CoA ligase [K01897; EC 6.2.1.3]
BB347_07635: mevalonate kinase [K00869; EC 2.7.1.36]
BB347_05115: alanine--glyoxylate aminotransferase [K00830; EC 2.6.1.44, 2.6.1.45, 2.6.1.51]
BB347_11210: NADP-dependent isocitrate dehydrogenase [K00031; EC 1.1.1.42]
BB347_06100: catalase HPII [K03781; EC 1.11.1.6]
BB347_07710: superoxide dismutase [K04564; EC 1.15.1.1]
BB347_16080: superoxide dismutase [K04564; EC 1.15.1.1]
